One subsystem of 1944635.3 (emmamglass/ProbioticsAndWomensHealth), a genome-scale metabolic model of Sutterella seckii: 11 reactions and 11 genes.
The model file names no subsystems; reactions are grouped by the subsystem or pathway that their identifiers have in BiGG, VMH, KEGG or MetaCyc, so a group may be only a fragment of its pathway.
Identifiers like sutk:FG381_07420 are KEGG genes, often of other species, which seem to stand in for this genome's matching genes.

1. Cdp-Me Kinase, EC 2.7.1.148
   4--cytidine5-diphospho-2-C-methyl-D-erythritol + ATP <=> 2-phospho-4--cytidine5-diphospho-2-C-methyl-D-erythritol + ADP + H+  (cytosol)
   Genes: sutk:FG381_07420

2. 1-Deoxy-D-xylulose-5-phosphate isomeroreductase, EC 1.1.1.267
   2-C-methyl-D-erythritol4-phosphate + NADP <=> NADPH + H+ + 1-deoxy-D-xylulose5-phosphate  (cytosol)
   Genes: sutk:FG381_11165

3. 2-C-methyl-D-erythritol 2,4-cyclodiphosphate synthase, EC 4.6.1.12
   2-C-methyl-D-erythritol2-4-cyclodiphosphate + CMP => 2-phospho-4--cytidine5-diphospho-2-C-methyl-D-erythritol  (cytosol)
   Genes: sutk:FG381_10900

4. (E)-4-hydroxy-3-methylbut-2-en-1-yl-diphosphate:oxidized ferredoxin, EC 1.17.7.1
   2 H+ + 2-C-methyl-D-erythritol2-4-cyclodiphosphate + 2 Reducedferredoxin <=> H2O + 1-Hydroxy-2-methyl-2-butenyl 4-diphosphate + 2 Oxidizedferredoxin  (cytosol)
   Genes: sutk:FG381_05835

5. (E)-4-hydroxy-3-methylbut-2-en-1-yl diphosphate reductase, EC 1.17.1.2
   1-Hydroxy-2-methyl-2-butenyl 4-diphosphate + NADH + H+ => H2O + NAD + DMAPP  (cytosol)
   Genes: sutk:FG381_10235 or sth:STH1670 or mtho:MOTHE_c13140

6. Isopentenylpyrophosphate Isomerase, EC 5.3.3.2
   Isopentenyldiphosphate <=> DMAPP  (cytosol)
   Genes: dde:Dde_1991

7. (2E,6E)-farnesyl diphosphate synthetase, EC 2.5.1.1
   Isopentenyldiphosphate + DMAPP => PPi + H+ + Geranyldiphosphate  (cytosol)
   Genes: sutk:FG381_04205

8. (2E,6E)-farnesyl diphosphate synthase, EC 2.5.1.10
   Geranyldiphosphate + Isopentenyldiphosphate => Farnesyldiphosphate + PPi + H+  (cytosol)
   Genes: sutk:FG381_04205

9. (2E,6E)-Farnesyl-Diphosphate:Isopentenyl-Diphosphate Farnesyltranstransferase (Adding 5 Isopentenyl Units), EC 2.5.1.90
   5 Isopentenyldiphosphate + Farnesyldiphosphate => 5 PPi + 5 H+ + Farnesylfarnesylgeraniol  (cytosol)
   Genes: sutk:FG381_09165

10. (E)-4-hydroxy-3-methylbut-2-en-1-yl diphosphate reductase, EC 1.17.1.2
   NADPH + H+ + 1-Hydroxy-2-methyl-2-butenyl 4-diphosphate => H2O + NADP + Isopentenyldiphosphate  (cytosol)
   Genes: sutk:FG381_10235 or sth:STH1670 or mtho:MOTHE_c13140

11. Di-Trans,Poly-Cis-Decaprenyl-Diphosphate:Isopentenyl-Diphosphate, EC 2.5.1.31
   trans,trans,cis-Geranylgeranyl diphosphate + 7 Isopentenyldiphosphate => 7 PPi + 7 H+ + Bactoprenyl diphosphate  (cytosol)
   Genes: sutk:FG381_11125

Subsystem: Terpenoid backbone biosynthesis